Organism: Paenibacillus sabinae T27. Proteins placed by automatic annotation (unreviewed entries).

Sub-pathway: 4-methyl-5-(2-phosphoethyl)-thiazole from 5-(2-hydroxyethyl)-4-methylthiazole
Step 1 of 1: hydroxyethylthiazole kinase (EC 2.7.1.50). Genes: thiM (PSAB_11420, X4ZIN5)
  5-(2-hydroxyethyl)-4-methylthiazole + ATP = 4-methyl-5-(2-phosphooxyethyl)-thiazole + ADP + H(+) [RHEA:24212]

Sub-pathway: thiamine phosphate from 4-amino-2-methyl-5-diphosphomethylpyrimidine and 4-methyl-5-(2-phosphoethyl)-thiazole
Step 1 of 1: thiamine phosphate synthase (EC 2.5.1.3). Genes: thiE (PSAB_11410, X4ZKH1)
  2-[(2R,5Z)-2-carboxy-4-methylthiazol-5(2H)-ylidene]ethyl phosphate + 4-amino-2-methyl-5-(diphosphooxymethyl)pyrimidine + 2 H(+) = thiamine phosphate + CO2 + diphosphate [RHEA:47844]
  4-methyl-5-(2-phosphooxyethyl)-thiazole + 4-amino-2-methyl-5-(diphosphooxymethyl)pyrimidine + H(+) = thiamine phosphate + diphosphate [RHEA:22328]
  2-(2-carboxy-4-methylthiazol-5-yl)ethyl phosphate + 4-amino-2-methyl-5-(diphosphooxymethyl)pyrimidine + 2 H(+) = thiamine phosphate + CO2 + diphosphate [RHEA:47848]

Not placed at a step:
Member: tRNA uracil 4-sulfurtransferase (EC 2.8.1.4). Genes: thiI (PSAB_17550, X4ZPE5)
  [ThiI sulfur-carrier protein]-S-sulfanyl-L-cysteine + a uridine in tRNA + 2 reduced [2Fe-2S]-[ferredoxin] + ATP + H(+) = [ThiI sulfur-carrier protein]-L-cysteine + a 4-thiouridine in tRNA + 2 oxidized [2Fe-2S]-[ferredoxin] + AMP + diphosphate [RHEA:24176]
  [ThiS sulfur-carrier protein]-C-terminal Gly-Gly-AMP + S-sulfanyl-L-cysteinyl-[cysteine desulfurase] + AH2 = [ThiS sulfur-carrier protein]-C-terminal-Gly-aminoethanethioate + L-cysteinyl-[cysteine desulfurase] + A + AMP + 2 H(+) [RHEA:43340]
Member: thiazole synthase (EC 2.8.1.10). Genes: thiG (PSAB_08645, X4ZAI2)
  [ThiS sulfur-carrier protein]-C-terminal-Gly-aminoethanethioate + 2-iminoacetate + 1-deoxy-D-xylulose 5-phosphate = [ThiS sulfur-carrier protein]-C-terminal Gly-Gly + 2-[(2R,5Z)-2-carboxy-4-methylthiazol-5(2H)-ylidene]ethyl phosphate + 2 H2O + H(+) [RHEA:26297]

Pathway: thiamine diphosphate biosynthesis (cofactor biosynthesis) in Paenibacillus sabinae T27.
